A KEGG organism pathway
Organism: Sphingobacterium spiritivorum (Prokaryotes > Bacteria > Bacteroidota > Sphingobacterium)
Derived from the reference map by orthology, which does not show that the pathway is active here.

Genes
* recJ (I6J01_05350): single-stranded-DNA-specific exonuclease RecJ [K07462; EC 3.1.-.-]
* I6J01_03185: single-stranded DNA-binding protein [K03111]
* I6J01_09755: single-stranded DNA-binding protein [K03111]
* I6J01_17485: single-stranded DNA-binding protein [K03111]
* ssb (I6J01_20055): single-stranded DNA-binding protein [K03111]
* recF (I6J01_11745): DNA replication and repair protein RecF [K03629]
* recO (I6J01_08335): DNA repair protein RecO [K03584]
* recR (I6J01_19905): recombination protein RecR [K06187]
* recA (I6J01_10755): recombinase RecA [K03553]
* polA (I6J01_07530): DNA polymerase I [K02335; EC 2.7.7.7]
* ruvA (I6J01_11225): Holliday junction branch migration protein RuvA [K03550]
* ruvB (I6J01_17840): Holliday junction branch migration DNA helicase RuvB [K03551; EC 5.6.2.4]
* ruvC (I6J01_10625): crossover junction endodeoxyribonuclease RuvC [K01159; EC 3.1.21.10]
* recG (I6J01_07155): ATP-dependent DNA helicase RecG [K03655; EC 5.6.2.4]
* I6J01_07895: putative DNA binding domain-containing protein [K03655; EC 5.6.2.4]
* I6J01_02235: DNA polymerase III subunit alpha [K02337; EC 2.7.7.7]
* dnaE (I6J01_15460): DNA polymerase III subunit alpha [K02337; EC 2.7.7.7]
* dnaN (I6J01_08180): DNA polymerase III subunit beta [K02338; EC 2.7.7.7]
* I6J01_12635: DNA polymerase III subunit gamma/tau [K02343; EC 2.7.7.7]
* holA (I6J01_01540): DNA polymerase III subunit delta [K02340; EC 2.7.7.7]
* I6J01_08175: hypothetical protein [K02341; EC 2.7.7.7]
* I6J01_09190: 3'-5' exonuclease [K02342; EC 2.7.7.7]
* I6J01_19240: DNA polymerase III subunit epsilon [K02342; EC 2.7.7.7]
* I6J01_19485: GIY-YIG nuclease family protein [K02342; EC 2.7.7.7]
* priA (I6J01_04980): primosomal protein N' [K04066; EC 5.6.2.4]

The pathway described above: Homologous recombination - Sphingobacterium spiritivorum
KEGG pathway sspi03440
Class: Genetic Information Processing > Replication and repair

Homologous recombination (HR) is essential for the accurate repair of DNA double-strand breaks (DSBs), potentially lethal lesions. HR takes place in the late S-G2 phase of the cell cycle and involves the generation of a single-stranded region of DNA, followed by strand invasion, formation of a Holliday junction, DNA synthesis using the intact strand as a template, branch migration and resolution. It is investigated that RecA/Rad51 family proteins play a central role. The breast cancer susceptibility protein Brca2 and the RecQ helicase BLM (Bloom syndrome mutated) are tumor suppressors that maintain genome integrity, at least in part, through HR.
